Pathway: Cornified envelope formation - Phaenicophaeus curvirostris (chestnut-breasted malkoha)
KEGG pathway pcur04382
Organism: Phaenicophaeus curvirostris (chestnut-breasted malkoha) (Eukaryotes > Animals > Birds > other Neoaves)
The steps and any description are KEGG's general ones. This genome's genes are matched to them by orthology.
Only part of this genome's gene assignments is listed here.
Class: Organismal Systems > Development and regeneration

Genes
  SPTLC3 (138716987): serine palmitoyltransferase [K00654; EC 2.3.1.50]
  SPTLC2 (138721466): serine palmitoyltransferase [K00654; EC 2.3.1.50]
  SPTLC1 (138733066): serine palmitoyltransferase [K00654; EC 2.3.1.50]
  FURIN (138725931): furin [K01349; EC 3.4.21.75]
  CAPN11 (138718214): calpain-1 [K01367; EC 3.4.22.52]
  CAPN1 (138734599): calpain-1 [K01367; EC 3.4.22.52]
  HAL (138718774): histidine ammonia-lyase [K01745; EC 4.3.1.3]
  PPP2R1A (138734874): serine/threonine-protein phosphatase 2A regulatory subunit A [K03456]
  PPP2R2C (138720275): serine/threonine-protein phosphatase 2A regulatory subunit B [K04354]
  PPP2R2D (138724362): serine/threonine-protein phosphatase 2A regulatory subunit B [K04354]
  PPP2R2B (138727062): serine/threonine-protein phosphatase 2A regulatory subunit B [K04354]
  PPP2R2A (138731586): serine/threonine-protein phosphatase 2A regulatory subunit B [K04354]
  PPP2CB (138719733): serine/threonine-protein phosphatase 2A catalytic subunit [K04382; EC 3.1.3.16]
  PPP2CA (138727148): serine/threonine-protein phosphatase 2A catalytic subunit [K04382; EC 3.1.3.16]
  KDSR (138718868): 3-dehydrosphinganine reductase [K04708; EC 1.1.1.102]
  138716748: claudin [K06087]
  138716749: claudin [K06087]
  CLDN14 (138716755): claudin [K06087]
  CLDN34 (138716784): claudin [K06087]
  CLDN20 (138717472): claudin [K06087]
  CLDN23 (138719567): claudin [K06087]
  138720374: claudin [K06087]
  138720375: claudin [K06087]
  CLDN12 (138721966): claudin [K06087]
  CLDN16 (138724504): claudin [K06087]
  CLDN11 (138724507): claudin [K06087]
  CLDN1 (138724532): claudin [K06087]
  138724685: claudin [K06087]
  CLDN18 (138724892): claudin [K06087]
  CLDN2 (138726090): claudin [K06087]
  CLDN5 (138728080): claudin [K06087]
  138729472: claudin [K06087]
  138729622: claudin [K06087]
  CLDN4 (138729623): claudin [K06087]
  138730127: claudin [K06087]
  CLDN19 (138730136): claudin [K06087]
  CLDN25 (138730869): claudin [K06087]
  CLDN10 (138732517): claudin [K06087]
  OCLN (138731982): occludin [K06088]
  COL4A4 (138724567): collagen type IV alpha [K06237]
  COL4A3 (138724740): collagen type IV alpha [K06237]
  COL4A5 (138726181): collagen type IV alpha [K06237]
  COL4A6 (138726183): collagen type IV alpha [K06237]
  COL4A2 (138735436): collagen type IV alpha [K06237]
  COL4A1 (138735437): collagen type IV alpha [K06237]
  LAMA3 (138719077): laminin, alpha 3/5 [K06240]
  LAMA5 (138728644): laminin, alpha 3/5 [K06240]
  LAMB3 (138730671): laminin, beta 3 [K06244]
  LAMC2 (138723365): laminin, gamma 2 [K06246]
  ITGA6 (138722668): integrin alpha 6 [K06485]
  ITGB4 (138729007): integrin beta 4 [K06525]
  ST14 (138730896): suppressor of tumorigenicity protein 14 [K08670; EC 3.4.21.109]
  EPHX2 (138717239): soluble epoxide hydrolase / lipid-phosphate phosphatase [K08726; EC 3.3.2.10, 3.1.3.76]
  SLC27A4 (138729248): solute carrier family 27 (fatty acid transporter), member 1/4 [K08745; EC 6.2.1.-]
  SLC27A1 (138733969): solute carrier family 27 (fatty acid transporter), member 1/4 [K08745; EC 6.2.1.-]
  JUP (138731073): junction plakoglobin [K10056]
  ELOVL4 (138717674): elongation of very long chain fatty acids protein 4 [K10249; EC 2.3.1.199]
  138723873: elongation of very long chain fatty acids protein 4 [K10249; EC 2.3.1.199]
  DSP (138718926): desmoplakin [K10381]
  EVPL (138729073): envoplakin [K10383]
  PPL (138727540): periplakin [K10386]
  PPP2R3C (138721403): serine/threonine-protein phosphatase 2A regulatory subunit B'' [K11583]
  PPP2R3A (138724806): serine/threonine-protein phosphatase 2A regulatory subunit B'' [K11583]
  PPP2R3B (138730558): serine/threonine-protein phosphatase 2A regulatory subunit B'' [K11583]
  PPP2R5D (138717076): serine/threonine-protein phosphatase 2A regulatory subunit B' [K11584]
  PPP2R5A (138718368): serine/threonine-protein phosphatase 2A regulatory subunit B' [K11584]
  PPP2R5E (138720541): serine/threonine-protein phosphatase 2A regulatory subunit B' [K11584]
  PPP2R5C (138721577): serine/threonine-protein phosphatase 2A regulatory subunit B' [K11584]
  ABHD5 (138722214): abhydrolase domain-containing protein 5 [K13699; EC 2.3.1.51]
  GBA2 (138733333): non-lysosomal glucosylceramidase [K17108; EC 3.2.1.45]
  S100A10 (138732172): protein S100-A10 [K17274]
  138732160: protein S100-A9 [K21128]
  CERS3 (138725870): very-long-chain ceramide synthase / ultra-long-chain ceramide synthase [K24622; EC 2.3.1.297, 2.3.1.298]
  PKP3 (138720612): plakophilin 3 [K28841]
